EMBL GEMs Actinomadura rifamycini DSM 43936: Murein Recycling
Organism: Actinomadura rifamycini DSM 43936
14 reactions and 20 genes.
The model file names no subsystems; reactions are grouped by the subsystem or pathway that their identifiers have in BiGG, VMH, KEGG or MetaCyc, so a group may be only a fragment of its pathway.

1. D-alanine-D-alanine dipeptidase, EC 3.4.13.22
   D-Alanyl-D-alanine + H2O -> 2 D-Alanine  (cytosol)
   Genes: WP_026403570.1 or WP_084550250.1

2. Murein D,D-endopeptidase (murein5px4p) (periplasm)
   H2O + Two disacharide linked murein units, pentapeptide crosslinked tetrapeptide (A2pm->D-ala) (middle of chain) -> Two linked disacharide pentapeptide and tetrapeptide murein units (uncrosslinked, middle of chain)  (periplasm)
   Genes: WP_026403557.1

3. Murein D,D-endopeptidase (murein4px4px4p) (periplasm)
   H2O + Three disacharide linked murein units (tetrapeptide crosslinked tetrapeptide (A2pm->D-ala) & tetrapeptide corsslinked tetrapeptide (A2pm->D-ala)) (middle of chain) -> Three disacharide linked murein units (tetrapeptide crosslinked tetrapeptide (A2pm->D-ala), one uncrosslinked tetrapaptide) (middle of chain)  (periplasm)
   Genes: WP_026403557.1

4. Murein lytic transglycosylase (murein4px4p4p) (periplasm)
   Three disacharide linked murein units (tetrapeptide crosslinked tetrapeptide (A2pm->D-ala), one uncrosslinked tetrapaptide) (middle of chain) -> N-Acetyl-D-glucosamine(anhydrous)N-Acetylmuramyl-tetrapeptide + Two disacharide linked murein units, tetrapeptide corsslinked tetrapeptide (A2pm->D-ala) (middle of chain)  (periplasm)
   Genes: WP_026402151.1 or WP_084549738.1

5. N-Acetyl-D-glucosamine(anhydrous)N-Acetylmuramyl-tetrapeptide amidase (periplasm)
   N-Acetyl-D-glucosamine(anhydrous)N-Acetylmuramyl-tetrapeptide + H2O -> L-alanine-D-glutamate-meso-2,6-diaminoheptanedioate-D-alanine + N-Acetyl-D-glucosamine(anhydrous)N-Acetylmuramic acid  (periplasm)

6. Tetrapeptide (LalaDgluMdapDala) transport via ABC system (periplasm)
   ATP [cytosol] + H2O [cytosol] + L-alanine-D-glutamate-meso-2,6-diaminoheptanedioate-D-alanine [periplasm] -> L-alanine-D-glutamate-meso-2,6-diaminoheptanedioate-D-alanine [cytosol] + ADP [cytosol] + H+ [cytosol] + Phosphate [cytosol]
   Genes: (WP_026402315.1 and WP_026402381.1 and WP_026405957.1 and WP_034517792.1 and WP_084550775.1) or (WP_026402315.1 and WP_026405545.1 and WP_026405957.1 and WP_034517792.1 and WP_084550775.1) or (WP_026402315.1 and WP_026405957.1 and WP_026405958.1 and WP_034517792.1 and WP_084550775.1) or (WP_026402381.1 and WP_026405957.1 and WP_034517792.1 and WP_051300046.1 and WP_084550775.1) or (WP_026402381.1 and WP_026405957.1 and WP_034517792.1 and WP_051301122.1 and WP_084550775.1)

7. Tetrapeptide L,D-carboxypeptidase
   L-alanine-D-glutamate-meso-2,6-diaminoheptanedioate-D-alanine + H2O -> L-alanine-D-glutamate-meso-2,6-diaminoheptanedioate + D-Alanine  (cytosol)
   Genes: WP_026406015.1

8. UDP-N-acetylmuramate:L-alanyl-gamma-D-glutamyl-meso-diaminopimelate ligase
   L-alanine-D-glutamate-meso-2,6-diaminoheptanedioate + ATP + UDP-N-acetylmuramate -> ADP + H+ + Phosphate + UDP-N-acetylmuramoyl-L-alanyl-D-gamma-glutamyl-meso-2,6-diaminopimelate  (cytosol)

9. Murein D,D-endopeptidase (murein4px4p) (periplasm)
   H2O + Two disacharide linked murein units, tetrapeptide corsslinked tetrapeptide (A2pm->D-ala) (middle of chain) -> Two linked disacharide tetrapeptide murein units (uncrosslinked, middle of chain)  (periplasm)
   Genes: WP_026403557.1

10. Murein lytic transglycosylase (murein4p4p) (periplasm)
   Two linked disacharide tetrapeptide murein units (uncrosslinked, middle of chain) -> 2 N-Acetyl-D-glucosamine(anhydrous)N-Acetylmuramyl-tetrapeptide  (periplasm)
   Genes: WP_026402151.1 or WP_084549738.1

11. Murein L,D-endopeptidase (murein5px3p) (periplasm)
   H2O + Two disacharide linked murein units, pentapeptide corsslinked tripeptide (A2pm->A2pm) (middle of chain) -> Two linked disacharide pentapeptide and tripeptide murein units (uncrosslinked, middle of chain)  (periplasm)
   Genes: WP_026400812.1 or WP_026401084.1 or WP_026402190.1 or WP_026405492.1 or WP_034519112.1

12. Murein lytic transglycosylase (murein4p3p) (periplasm)
   Two linked disacharide tetrapeptide and tripeptide murein units (uncrosslinked, middle of chain) -> N-Acetyl-D-glucosamine(anhydrous)N-Acetylmuramyl-tripeptide + N-Acetyl-D-glucosamine(anhydrous)N-Acetylmuramyl-tetrapeptide  (periplasm)
   Genes: WP_026402151.1 or WP_084549738.1

13. N-Acetyl-D-glucosamine(anhydrous)N-Acetylmuramyl-tripeptide amidase (periplasm)
   N-Acetyl-D-glucosamine(anhydrous)N-Acetylmuramyl-tripeptide + H2O -> L-alanine-D-glutamate-meso-2,6-diaminoheptanedioate + N-Acetyl-D-glucosamine(anhydrous)N-Acetylmuramic acid  (periplasm)

14. Tripeptide (LalaDgluMdap) transport via ABC system (periplasm)
   ATP [cytosol] + H2O [cytosol] + L-alanine-D-glutamate-meso-2,6-diaminoheptanedioate [periplasm] -> L-alanine-D-glutamate-meso-2,6-diaminoheptanedioate [cytosol] + ADP [cytosol] + H+ [cytosol] + Phosphate [cytosol]
   Genes: (WP_026402315.1 and WP_026402381.1 and WP_026405957.1 and WP_034517792.1 and WP_084550775.1) or (WP_026402315.1 and WP_026405545.1 and WP_026405957.1 and WP_034517792.1 and WP_084550775.1) or (WP_026402315.1 and WP_026405957.1 and WP_026405958.1 and WP_034517792.1 and WP_084550775.1)

Genes: WP_026402315.1, WP_026402381.1, WP_026405957.1, WP_034517792.1, WP_084550775.1, WP_026405545.1, WP_026405958.1, WP_026406015.1, WP_051300046.1, WP_051301122.1, WP_026403570.1, WP_084550250.1, WP_026403557.1, WP_026400812.1, WP_026401084.1, WP_026402190.1, WP_026405492.1, WP_034519112.1, WP_026402151.1, WP_084549738.1